inosine-5'-phosphate biosynthesis II

Organism: Manihot esculenta
Source: CassavaCyc enzyme list, placed on PMN pathways by enzyme name (computationally predicted pathway/genome database)

Identifier: PWY-6124
Synonyms: IMP biosynthesis II
Pathway class: Inosine-5'-phosphate Biosynthesis
Part of: superpathway of purine nucleotides de novo biosynthesis I
Linked pathways: 5-amino-1-(5-phospho-β-D-ribosyl)imidazole -> 5-Aminoimidazole Ribonucleotide Biosynthesis
Evidence in the reference record: computational

Summary (from the reference record of this pathway):
Summary from MetaCyc: De novo biosynthesis of purines starts with the synthesis of IMP, which can be converted to all other purines. In the bacterium Escherichia coli IMP is synthesized from 5-amino-1-(5-phospho-β-D-ribosyl)imidazole in 6 steps (see inosine-5'-phosphate biosynthesis I). In eukaryotes the pathway consists of only 5 steps. The difference is in the first two steps, which are replaced in eukaryotes with a single reaction. The first 3 steps of this pathway are catalyzed in the yeast Saccharomyces cerevisiae by individual enzymes, while the last two steps are catalyzed by a single multifunctional enzyme|. Saccharomyces cerevisiae possesses two isozymes of the multifunctional enzyme, encoded by the ADE16 and ADE17 genes. While these isozymes are indistinguishable with respect to activity, cellular location and subunit structure, they do differ in expression levels, and Ade17 is the major isozyme, accounting for approximately 90% activity[PMID 10877846, 9143321].

Reaction steps:
1. 5-amino-1-(5-phospho-β-D-ribosyl)imidazole + CO2 <=> 2 H+ + 5-amino-1-(5-phospho-D-ribosyl)imidazole-4-carboxylate (EC 4.1.1.21; AIRCARBOXY-RXN)
   enzyme: phosphoribosylaminoimidazole carboxylase, encoded by Manes.15G108700
2. ATP + 5-amino-1-(5-phospho-D-ribosyl)imidazole-4-carboxylate + L-aspartate => H+ + ADP + phosphate + 5'-phosphoribosyl-4-(N-succinocarboxamide)-5-aminoimidazole (EC 6.3.2.6; SAICARSYN-RXN)
   enzyme: phosphoribosylaminoimidazole-succinocarboxamide synthase, encoded by Manes.18G062300
3. 5'-phosphoribosyl-4-(N-succinocarboxamide)-5-aminoimidazole => fumarate + 5-amino-1-(5-phospho-D-ribosyl)imidazole-4-carboxamide (EC 4.3.2.2; AICARSYN-RXN)
   enzyme: 5'-phosphoribosyl-4-(N-succinocarboxamide)-5-aminoimidazole lyase, encoded by Manes.10G018200, Manes.07G124700
4. an N10-formyltetrahydrofolate + 5-amino-1-(5-phospho-D-ribosyl)imidazole-4-carboxamide => a tetrahydrofolate + 5-formamido-1-(5-phospho-D-ribosyl)-imidazole-4-carboxamide (EC 2.1.2.3; AICARTRANSFORM-RXN)
   enzyme: AICAR transformylase, encoded by Manes.08G044300
5. 5-formamido-1-(5-phospho-D-ribosyl)-imidazole-4-carboxamide => IMP + H2O (EC 3.5.4.10; IMPCYCLOHYDROLASE-RXN)
   enzyme: IMP cyclohydrolase, encoded by Manes.08G044300

Genes (5): Manes.15G108700, Manes.18G062300, Manes.10G018200, Manes.07G124700, Manes.08G044300
